One subsystem of EMBL GEMs Leucobacter chromiiresistens JG 31, a genome-scale metabolic model of Leucobacter chromiiresistens JG 31: 35 reactions and 38 genes.
The model file names no subsystems; reactions are grouped by the subsystem or pathway that their identifiers have in BiGG, VMH, KEGG or MetaCyc, so a group may be only a fragment of its pathway.

reaction | equation | compartment | EC | gene rule | PMID
Acetylornithine deacetylase | N2-Acetyl-L-ornithine + H2O → Acetate + Ornithine | cytosol | 3.5.1.16 | WP_029608340.1 | -
Ornithine carbamoyltransferase | Carbamoyl phosphate + Ornithine ⇌ L-Citrulline + H+ + Phosphate | cytosol | 2.1.3.3 | WP_010154844.1 | -
Argininosuccinate synthase | L-Aspartate + ATP + L-Citrulline → AMP + N(omega)-(L-Arginino)succinate + H+ + Diphosphate | cytosol | 6.3.4.5 | WP_010156720.1 | -
Argininosuccinate lyase | N(omega)-(L-Arginino)succinate ⇌ L-Arginine + Fumarate | cytosol | 4.3.2.1 | WP_010154842.1 or WP_010156720.1 | -
Arginine decarboxylase | L-Arginine + H+ → Agmatine + CO2 | cytosol | 4.1.1.19 | WP_010156038.1 or WP_010156757.1 or WP_010157451.1 | -
Agmatinase | Agmatine + H2O → Putrescine + Urea | cytosol | 3.5.3.11 | WP_010157542.1 | -
Putrescine Transaminase | 2-Oxoglutarate + Putrescine → 4-Aminobutanal + L-Glutamate | cytosol | 2.6.1.82 | - | -
Aminobutyraldehyde dehydrogenase | 4-Aminobutanal + H2O + NAD+ → 4-Aminobutanoate + 2 H+ + NADH | cytosol | 1.2.1.3 | WP_010154891.1 or WP_010157518.1 or WP_010157526.1 | -
4-aminobutyrate transaminase | 4-Aminobutanoate + 2-Oxoglutarate → L-Glutamate + Succinic semialdehyde | cytosol | 2.6.1.19 | WP_010155798.1 or WP_010156051.1 or WP_010156873.1 | -
N-acetylglutamate synthase | Acetyl-CoA + L-Glutamate → N-Acetyl-L-glutamate + CoA + H+ | cytosol | 2.3.1.1 | WP_010156687.1 or WP_010157779.1 | -
Acetylglutamate kinase | N-Acetyl-L-glutamate + ATP → N-Acetyl-L-glutamyl 5-phosphate + ADP | cytosol | 2.7.2.8 | WP_010156688.1 | -
N-acetyl-g-glutamyl-phosphate reductase | N-Acetyl-L-glutamate 5-semialdehyde + NADP+ + Phosphate ⇌ N-Acetyl-L-glutamyl 5-phosphate + H+ + NADPH | cytosol | 1.2.1.38 | WP_029608265.1 | -
Glutamate 5-kinase | ATP + L-Glutamate → ADP + L-Glutamate 5-phosphate | cytosol | 2.7.2.11 | WP_010157305.1 | -
Glutamate-5-semialdehyde dehydrogenase | L-Glutamate 5-phosphate + H+ + NADPH → L-Glutamate 5-semialdehyde + NADP+ + Phosphate | cytosol | 1.2.1.41 | WP_010157304.1 | -
L-glutamate 5-semialdehyde dehydratase (spontaneous) | L-Glutamate 5-semialdehyde → 1-Pyrroline-5-carboxylate + H+ + H2O | cytosol | - | none (spontaneous) | -
1-pyrroline-5-carboxylate dehydrogenase | 1-Pyrroline-5-carboxylate + 2 H2O + NAD+ → L-Glutamate + H+ + NADH | cytosol | 1.5.1.12 | WP_010156005.1 or WP_010156476.1 or WP_050803094.1 | -
2-keto-4-methylthiobutyrate transamination | L-Glutamate + 2-keto-4-methylthiobutyrate → 2-Oxoglutarate + L-Methionine | cytosol | 2.6.1.5, 2.6.1.57 | WP_010154676.1 | -
Pyrroline-5-carboxylate reductase | 1-Pyrroline-5-carboxylate + 2 H+ + NADPH → NADP+ + L-Proline | cytosol | 1.5.1.2 | WP_010155953.1 | -
Proline dehydrogenase | FAD + L-Proline → 1-Pyrroline-5-carboxylate + FADH2 + H+ | cytosol | 1.5.99.8 | WP_010156005.1 or WP_010156476.1 or WP_050803094.1 | -
Glutamate 5 semialdehyde dehydrogenase | L-Glutamate 5-phosphate + H+ + NADH → L-Glutamate 5-semialdehyde + NAD+ + Phosphate | cytosol | 1.2.1.41 | WP_010157304.1 | -
Succinate-semialdehyde dehydrogenase (NAD) | H2O + NAD+ + Succinic semialdehyde → 2 H+ + NADH + Succinate | cytosol | 1.2.1.24 | WP_010155529.1 or WP_010156054.1 or WP_010156874.1 or WP_010157518.1 | -
Succinate-semialdehyde dehydrogenase (NADP) | H2O + NADP+ + Succinic semialdehyde → 2 H+ + NADPH + Succinate | cytosol | 1.2.1.79 | WP_010155529.1 or WP_010156054.1 or WP_010156874.1 or WP_010157490.1 or WP_010157518.1 | -
L Arginine pyruvate transaminase | L-Arginine + Pyruvate ⇌ L-Alanine + 2-Oxoarginine | cytosol | 2.6.1.84 | WP_010156578.1 | -
Oxoarginine decarboxylase | H+ + 2-Oxoarginine → CO2 + 4-Guanidinobutanal | cytosol | 4.1.1.75 | WP_081473405.1 | -
4 Guanidinobutanoate | H2O + NAD+ + 4-Guanidinobutanal → 2 H+ + NADH + 4 Guanidinobutanoate | cytosol | 1.2.1.54 | WP_010155971.1 | -
4-Guanidinobutanoate amidinohydrolase | H2O + 4 Guanidinobutanoate → 4-Aminobutanoate + Urea | cytosol | 3.5.3.7 | WP_010154833.1 | -
Ornithine cyclodeaminase | Ornithine → Ammonium + L-Proline | cytosol | 4.3.1.12 | WP_010155907.1 | -
Ornithine Decarboxylase | H+ + Ornithine → CO2 + Putrescine | cytosol | 4.1.1.17 | WP_010157451.1 | -
Aminopeptidase (pro-gly) | H2O + L-Prolinylglycine → Glycine + L-Proline | cytosol | - | WP_029608224.1 | -
Carbamoyl-phosphate synthase (glutamine-hydrolysing) | 2 ATP + L-Glutamine + H2O + Bicarbonate → 2 ADP + Carbamoyl phosphate + L-Glutamate + 2 H+ + Phosphate | cytosol | 6.3.5.5 | WP_010156974.1 or WP_029608302.1 | -
5-methylthioribose kinase | 5-Methylthio-D-ribose + ATP → ADP + H+ + 5-Methylthio-5-deoxy-D-ribose 1-phosphate | cytosol | 2.7.1.100 | - | -
5-methylthioribose-1-phosphate isomerase | 5-Methylthio-5-deoxy-D-ribose 1-phosphate ⇌ 5-Methylthio-5-deoxy-D-ribulose 1-phosphate | cytosol | 5.3.1.23 | WP_010157745.1 | -
5-Methylthio-5-deoxy-D-ribulose 1-phosphate dehydratase | 5-Methylthio-5-deoxy-D-ribulose 1-phosphate → H2O + 2,3-diketo-5-methylthio-1-phosphopentane | cytosol | 4.2.1.109 | - | -
2,3-diketo-5-methylthio-1-phosphopentane degradation reaction | H2O + O2 + 2,3-diketo-5-methylthio-1-phosphopentane → Formate + 2 H+ + Phosphate + 2-keto-4-methylthiobutyrate | cytosol | - | - | -
N-acetylornithine deacetylase | N-Acetyl-L-glutamate 5-semialdehyde + H2O → Acetate + L-Glutamate 5-semialdehyde | cytosol | - | WP_029608340.1 | -

Genes: WP_010155798.1, WP_010156051.1, WP_010156873.1, WP_010154891.1, WP_010157518.1, WP_010157526.1, WP_010156688.1, WP_010156687.1, WP_010157779.1, WP_029608340.1, WP_010157542.1, WP_029608265.1, WP_029608224.1, WP_010156038.1, WP_010156757.1, WP_010157451.1, WP_010154842.1, WP_010156720.1, WP_010156578.1, WP_010156974.1, WP_029608302.1, WP_010157304.1, WP_010155971.1, WP_010157305.1, WP_010154833.1, WP_010157745.1, WP_081473405.1, WP_010154844.1, WP_010155907.1, WP_010156005.1, WP_010156476.1, WP_050803094.1, WP_010155953.1, WP_010155529.1, WP_010156054.1, WP_010156874.1, WP_010157490.1, WP_010154676.1

Subsystem: Arginine and proline metabolism